Spermidine biosynthesis

Organism: Glycine max
Source: Plant Reactome R-GMA-1119343; GO: spermidine biosynthetic process (GO:0008295)

Inferred computationally, by protein orthology, from the curated rice pathway; names of forms and residue numbers follow that pathway's proteins.

Parent pathway: Amine and polyamine biosynthesis

Steps in order:

Step 1: Adenosylmethionine decarboxylase
Inputs: AdoMet
Outputs: CO2 + dc-AdoMet
Compartment: cytosol
Catalyst: LOC100790347, adenosylmethionine decarboxylase activity (EC 4.1.1.50)
Where:
  AdoMet = S-adenosyl-L-methionine zwitterion
  dc-AdoMet = S-adenosylmethioninaminium
Next: step 2
Leads on, in another pathway, to: Spermine synthase (in Spermine biosynthesis)

Step 2: Spermidine synthase
Inputs: Putrescine + dc-AdoMet
Outputs: MTAD + SPM
Compartment: cytosol
Catalyst: spermidine synthase, spermidine synthase activity (EC 2.5.1.16)
Where:
  Putrescine = 1,4-butanediammonium
  MTAD = 5'-S-methyl-5'-thioadenosine
  SPM = spermidine(3+)
  spermidine synthase = any of Homologues of spermidine synthase (LOC_OS06G33710.1), Homologues of spermidine synthase (LOC_OS07G22600.1)
  Homologues of spermidine synthase (LOC_OS06G33710.1) = any of LOC100816988, LOC100815244
  Homologues of spermidine synthase (LOC_OS07G22600.1) = any of GLYMA_05G034900, LOC100809346, LOC100785862, LOC100788406, LOC100792085, LOC121174789
Follows, from another pathway: N-carbamoylputrescine amidase (in Putrescine biosynthesis II)

Genes (9): GLYMA_05G034900, LOC100785862, LOC100788406, LOC100790347, LOC100792085, LOC100809346, LOC100815244, LOC100816988, LOC121174789